IMP biosynthesis via de novo pathway in Eubacterium maltosivorans

Class: Purine metabolism. Proteins placed by automatic annotation (unreviewed entries).

Sub-pathway: IMP from 5-formamido-1-(5-phospho-D-ribosyl)imidazole-4-carboxamide
Step 1 of 1: IMP cyclohydrolase (EC 3.5.4.10); phosphoribosylaminoimidazolecarboxamide formyltransferase (EC 2.1.2.3). Genes: purH (CPZ25_008235, A0A4P9C793)
  IMP + H2O = 5-formamido-1-(5-phospho-D-ribosyl)imidazole-4-carboxamide [RHEA:18445]
  (6R)-10-formyltetrahydrofolate + 5-amino-1-(5-phospho-beta-D-ribosyl)imidazole-4-carboxamide = 5-formamido-1-(5-phospho-D-ribosyl)imidazole-4-carboxamide + (6S)-5,6,7,8-tetrahydrofolate [RHEA:22192]

Sub-pathway: N(1)-(5-phospho-D-ribosyl)glycinamide from 5-phospho-alpha-D-ribose 1-diphosphate
Step 1 of 2: amidophosphoribosyltransferase (EC 2.4.2.14). Genes: CPZ25_004820 (A0A2A5TA39), purF (CPZ25_008250, A0A4P9C7A3)
  5-phospho-beta-D-ribosylamine + L-glutamate + diphosphate = 5-phospho-alpha-D-ribose 1-diphosphate + L-glutamine + H2O [RHEA:14905]
Step 2 of 2: phosphoribosylamine--glycine ligase (EC 6.3.4.13). Genes: purD (CPZ25_008230, A0A4V1GLX6)
  5-phospho-beta-D-ribosylamine + glycine + ATP = N(1)-(5-phospho-beta-D-ribosyl)glycinamide + ADP + phosphate + H(+) [RHEA:17453]

Sub-pathway: N(2)-formyl-N(1)-(5-phospho-D-ribosyl)glycinamide from N(1)-(5-phospho-D-ribosyl)glycinamide (10-formyl THF route)
Step 1 of 1: phosphoribosylglycinamide formyltransferase 1 (EC 2.1.2.2). Genes: purN (CPZ25_008240, A0A4P9C728)
  N(1)-(5-phospho-beta-D-ribosyl)glycinamide + (6R)-10-formyltetrahydrofolate = N(2)-formyl-N(1)-(5-phospho-beta-D-ribosyl)glycinamide + (6S)-5,6,7,8-tetrahydrofolate + H(+) [RHEA:15053]

Sub-pathway: 5-amino-1-(5-phospho-D-ribosyl)imidazole from N(2)-formyl-N(1)-(5-phospho-D-ribosyl)glycinamide
Step 2 of 2: phosphoribosylformylglycinamidine cyclo-ligase (EC 6.3.3.1). Genes: purM (CPZ25_008245, A0A4P9C738)
  2-formamido-N(1)-(5-O-phospho-beta-D-ribosyl)acetamidine + ATP = 5-amino-1-(5-phospho-beta-D-ribosyl)imidazole + ADP + phosphate + H(+) [RHEA:23032]

Sub-pathway: 5-amino-1-(5-phospho-D-ribosyl)imidazole-4-carboxylate from 5-amino-1-(5-phospho-D-ribosyl)imidazole (N5-CAIR route)
Step 2 of 2: 5-(carboxyamino)imidazole ribonucleotide mutase (EC 5.4.99.18). Genes: purE (CPZ25_008260, A0A4P9C9H1)
  5-carboxyamino-1-(5-phospho-D-ribosyl)imidazole + H(+) = 5-amino-1-(5-phospho-D-ribosyl)imidazole-4-carboxylate [RHEA:13193]

Sub-pathway: 5-amino-1-(5-phospho-D-ribosyl)imidazole-4-carboxamide from 5-amino-1-(5-phospho-D-ribosyl)imidazole-4-carboxylate
Step 1 of 2: phosphoribosylaminoimidazolesuccinocarboxamide synthase (EC 6.3.2.6). Genes: purC (CPZ25_008255, A0A4P9C979)
  5-amino-1-(5-phospho-D-ribosyl)imidazole-4-carboxylate + L-aspartate + ATP = (2S)-2-[5-amino-1-(5-phospho-beta-D-ribosyl)imidazole-4-carboxamido]succinate + ADP + phosphate + 2 H(+) [RHEA:22628]
Step 2 of 2: adenylosuccinate lyase (EC 4.3.2.2). Genes: CPZ25_008165 (A0A4P9C7A2)
  (2S)-2-[5-amino-1-(5-phospho-beta-D-ribosyl)imidazole-4-carboxamido]succinate = 5-amino-1-(5-phospho-beta-D-ribosyl)imidazole-4-carboxamide + fumarate [RHEA:23920]
  N(6)-(1,2-dicarboxyethyl)-AMP = fumarate + AMP [RHEA:16853]
